# Cell wall organisation > cutin and suberin > cuticular lipid formation > alkane-forming pathway

Organism: Arabidopsis thaliana
Source: MapMan bin assignment (MapMan store resource 532)

Cell wall organisation > cutin and suberin > cuticular lipid formation > alkane-forming pathway > CER1-CER3 alkane-forming complex (10):
AT1G02190, AT2G37700, CB5-A, CB5-B, CB5-C, CB5-D, CB5-E, CBR, CER1, CER3

Cell wall organisation > cutin and suberin > cuticular lipid formation > alkane-forming pathway > mid-chain alkane hydroxylase (MAH1) (1):
CYP96A15

Identifier: 21.9.1.7
Parent bin: Cell wall organisation > cutin and suberin > cuticular lipid formation
Child terms with annotated genes: Cell wall organisation > cutin and suberin > cuticular lipid formation > alkane-forming pathway > CER1-CER3 alkane-forming complex (10); Cell wall organisation > cutin and suberin > cuticular lipid formation > alkane-forming pathway > mid-chain alkane hydroxylase (MAH1) (1)
